Chorismate biosynthesis in Nibricoccus aquaticus

Class: Metabolic intermediate biosynthesis. Proteins placed by automatic annotation (unreviewed entries).

Sub-pathway: chorismate from D-erythrose 4-phosphate and phosphoenolpyruvate
Step 1 of 7: 3-deoxy-7-phosphoheptulonate synthase (EC 2.5.1.54). Genes: CMV30_10355 (A0A290QKC6)
  D-erythrose 4-phosphate + phosphoenolpyruvate + H2O = 7-phospho-2-dehydro-3-deoxy-D-arabino-heptonate + phosphate [RHEA:14717]
Step 2 of 7: 3-dehydroquinate synthase (EC 4.2.3.4). Genes: aroB (CMV30_13135, A0A290QL53)
  7-phospho-2-dehydro-3-deoxy-D-arabino-heptonate = 3-dehydroquinate + phosphate [RHEA:21968]
Step 3 of 7: 3-dehydroquinate dehydratase (EC 4.2.1.10). Genes: aroQ (CMV30_03105, A0A290QGL8)
  3-dehydroquinate = 3-dehydroshikimate + H2O [RHEA:21096]
Step 4 of 7: shikimate dehydrogenase (NADP(+)) (EC 1.1.1.25). Genes: aroE (CMV30_14680, A0A290QBU4)
  shikimate + NADP(+) = 3-dehydroshikimate + NADPH + H(+) [RHEA:17737]
Step 5 of 7: shikimate kinase (EC 2.7.1.71). Genes: aroK (CMV30_13605, A0A290QHV0)
  shikimate + ATP = 3-phosphoshikimate + ADP + H(+) [RHEA:13121]
Step 6 of 7: 3-phosphoshikimate 1-carboxyvinyltransferase (EC 2.5.1.19). Genes: aroA (CMV30_03165, A0A290QFA9)
  3-phosphoshikimate + phosphoenolpyruvate = 5-O-(1-carboxyvinyl)-3-phosphoshikimate + phosphate [RHEA:21256]
Step 7 of 7: chorismate synthase (EC 4.2.3.5). Genes: aroC (CMV30_11790, A0A290QBL2)
  5-O-(1-carboxyvinyl)-3-phosphoshikimate = chorismate + phosphate [RHEA:21020]
